Organism: Thermococcus guaymasensis DSM 11113. Proteins placed by automatic annotation (unreviewed entries).

Member: purine-nucleoside phosphorylase (EC 2.4.2.1). Genes: X802_02715 (A0A0X1KIX9)
  a purine D-ribonucleoside + phosphate = a purine nucleobase + alpha-D-ribose 1-phosphate [RHEA:19805]

Pathway: purine nucleoside salvage (purine metabolism) in Thermococcus guaymasensis DSM 11113.
